Clusters of the STRING functional association network
Organism: Macaca mulatta

Voltage-gated sodium channel complex, and Nav/unc-53 family: SCN8A, SCN4A, SCN2A, UNC80, FAM155B, UNC79, SCN5A, SCN10A, NALCN, SCN7A, SCN3A, FAM155A, NAV1, SCN1A, SCN1B, SCN2B, SCN4B, GALNT3, SCN3B
Voltage-gated sodium channel complex: SCN8A, SCN4A, SCN2A, SCN5A, SCN7A, SCN3A, SCN1A, SCN1B, SCN2B, SCN4B, SCN3B
Sodium ion transport-associated: SCN4A, SCN2A, SCN7A, SCN3A, SCN2B
MLL3/4 complex, and Histone H3-K4 dimethylation: KMT2B, KDM6A, KMT2A, KMT2C, CXXC1, SETD1B, ASH2L, WDR5, DPY30, KMT2D, WDR5B, DYDC2, MEN1, RBBP5, NCOA6, PAGR1, WDR82, SETD1A, DYDC1
Mixed, incl. Positive regulation of synaptic transmission, cholinergic, and Behavioral response to ethanol: UNC80, FAM155B, UNC79, NALCN, FAM155A
Set1C/COMPASS complex, and FY-rich domain, N-terminal region: KMT2B, KMT2A, CXXC1, SETD1B, ASH2L, WDR5, DPY30, KMT2D, WDR5B, MEN1, RBBP5, WDR82, SETD1A
Mixed, incl. Potassium channel, voltage dependent, Kv2, and PMP-22/EMP/MP20/Claudin tight junction: KCNB2, SERTM1, CNOT9, GJD4, CACNG4
Intracellular phosphatidylinositol-3,5-bisphosphate-sensitive cation channel activity, and Calcium export from the mitochondrion: IQCD, TPCN1, ATP13A5, SLC8B1, TPCN2
Voltage-gated potassium channel complex, and Sulphonylurea receptor: KCNG1, KCNJ14, KCND1, KCNH6, DPP6, KCNC1, KCNQ1, KCNQ3, KCNK5, TBX18, HCN2, KCNQ5, KCNIP2, KCNQ2, HCN4, KCNAB1, KCNA3, KCNQ4, KCNH2, ABCC9, KCNA5, ABCC8, KCNIP1, KCNA10, KCNAB2, KCNN4, PTGIR, KCNJ4, GPR27, SHOX2, KCND3, CHRNE, KCNJ13, KCNJ12, GPR35, KCNE2, KCNA6, KCNJ8, HCN3, KCNE3, HCN1, KCNJ2
Voltage-gated potassium channel complex, and Sulphonylurea receptor: KCNJ14, KCND1, DPP6, KCNC1, KCNQ1, KCNQ3, KCNK5, TBX18, HCN2, KCNQ5, KCNIP2, KCNQ2, HCN4, KCNAB1, KCNA3, KCNQ4, KCNH2, ABCC9, KCNA5, ABCC8, KCNIP1, KCNA10, KCNAB2, KCNN4, KCNJ4, SHOX2, KCND3, KCNJ13, KCNJ12, KCNE2, KCNA6, KCNJ8, HCN3, KCNE3, HCN1, KCNJ2
Voltage-gated potassium channel complex: KCNJ14, KCND1, DPP6, KCNC1, KCNQ1, KCNQ3, KCNK5, KCNQ5, KCNIP2, KCNQ2, KCNAB1, KCNA3, KCNQ4, KCNH2, ABCC9, KCNA5, ABCC8, KCNIP1, KCNA10, KCNAB2, KCNN4, KCNJ4, KCND3, KCNJ13, KCNJ12, KCNE2, KCNA6, KCNJ8, KCNE3, KCNJ2
Mixed, incl. Voltage-gated potassium channel activity involved in cardiac muscle cell action potential repolarization, and Potassium channel, voltage dependent, KCNQ: KCNJ14, KCNQ1, KCNQ3, KCNK5, KCNQ5, KCNQ2, KCNQ4, KCNH2, ABCC9, KCNA5, ABCC8, KCNN4, KCNJ4, KCNJ13, KCNJ12, KCNE2, KCNJ8, KCNE3, KCNJ2
Potassium channel, voltage dependent, KCNQ, and Classical Kir channels: KCNJ14, KCNQ1, KCNQ3, KCNK5, KCNQ5, KCNQ2, KCNQ4, KCNN4, KCNJ4, KCNJ13, KCNJ12, KCNE3, KCNJ2
Classical Kir channels, and Potassium channel, voltage dependent, KCNQ: KCNJ14, KCNQ3, KCNQ5, KCNQ2, KCNQ4, KCNJ4, KCNJ12, KCNJ2
Set1C/COMPASS complex: ASH2L, WDR5, DPY30, RBBP5, SETD1A
Basolateral part of cell, and Saliva secretion: KCNQ1, KCNK5, KCNN4, KCNJ13, KCNE3
ATP sensitive Potassium channels, and Phase 3 - rapid repolarisation: KCNH2, ABCC9, KCNA5, ABCC8, KCNE2, KCNJ8
Mixed, incl. Phase 1 - inactivation of fast Na+ channels, and Potassium channel, voltage-dependent, beta subunit, KCNAB1: KCND1, DPP6, KCNC1, KCNIP2, KCNAB1, KCNA3, KCNIP1, KCNA10, KCNAB2, KCND3, KCNA6
Mixed, incl. Potassium channel, voltage dependent, Kv4, and Potassium channel, voltage-dependent, beta subunit, KCNAB1: KCND1, DPP6, KCNIP2, KCNAB1, KCNIP1, KCND3
HCN channels, and Sinoatrial node cell development: TBX18, HCN2, HCN4, SHOX2, HCN3, HCN1
Mixed, incl. Potassium channel, voltage-dependent, ERG, and Potassium channel, voltage dependent, Kv6: KCNG1, KCNH6, PTGIR, GPR27, CHRNE, GPR35
Mixed, incl. Neurensin, and Positive regulation of sprouting of injured axon: KCNH4, NRSN1, ARHGAP9, LOC114676724, CAMK2N1
Phosphorylation of Emi1: PLK1, CCNB1, CDK1, CDC20, CCNB2
Mostly uncharacterized, incl. Motor learning, and Regulation of glomerular filtration: LRRTM1, VIT, SLITRK5, CAPN13, FBXO16, C1QL1, C1QL3, PTPRO, SEZ6, PCDH17, SCRT1, CADPS2, TPBGL, NXPH1, ADGRB3, FBXW11, ADARB1, SEZ6L, NETO2, ZNRD2, DNPEP, EMP2, FBXL18, KCNG3, NECAB2
Mixed, incl. Negative regulation of receptor internalization, and Slit diaphragm assembly: LRRTM1, VIT, CAPN13, PTPRO, SEZ6, PCDH17, SCRT1, CADPS2, NXPH1, ADARB1, KCNG3, NECAB2
Mixed, incl. Slit diaphragm assembly, and A2A adenosine receptor binding: PTPRO, SEZ6, SCRT1, NXPH1, ADARB1, NECAB2
Motor learning, and Slitrk family: SLITRK5, C1QL1, C1QL3, TPBGL, ADGRB3
FY-rich domain, N-terminal region, and Y-form DNA binding: KMT2B, KMT2A, KMT2D, WDR5B, MEN1
Mixed, incl. Trafficking of GluR2-containing AMPA receptors, and Synaptogyrin: SUGCT, PICK1, GRIP2, SP140, SYNGR4, GRIP1, TEX26, MGARP, CMSS1, ANKRD34A, SYNGR3, FAM91A1, ATAD1, DGKZ, COL24A1, TMEM35A, SYNPR, CLYBL, IFI27L2
Mixed, incl. Glutamate receptor-interacting protein 1/2, and DoxX family: SUGCT, PICK1, GRIP2, SP140, GRIP1, FAM91A1, ATAD1, DGKZ, COL24A1, TMEM35A, CLYBL
Mixed, incl. Transmembrane protein dislocase activity, and Glutamate receptor-interacting protein 1/2: SUGCT, SP140, GRIP1, FAM91A1, ATAD1, COL24A1
Mixed, incl. DoxX family, and Arfaptin-like domain: PICK1, GRIP2, DGKZ, TMEM35A, CLYBL
Mixed, incl. MEDAG/TEX26, and Synaptogyrin: SYNGR4, TEX26, MGARP, CMSS1, SYNPR, IFI27L2
Mixed, incl. Sequestering of actin monomers, and Glycoside hydrolase family 1, active site: LSAMP, LCTL, SYPL1, FGF13, HPCAL4, BASP1, LOC697805, TMSB15B
Mostly uncharacterized, incl. Proprioception, and C1q domain: ONECUT1, PAMR1, CCDC183, PGLYRP4, ZNF473, PDZRN3, TAFA1, LRRTM3, SCN11A, ZFHX3, SEMA3D, NXPH4, GPR151, C1QL2, POU4F1, GBX1, CAPN8, STK32B, THSD7B, HAPLN4, SYT17, OR5L1, KCNS2, CBLN2, CLEC19A, GDPD2, NIPA2, NEUROD4, AKAP9, ENSMMUP00000078627
Mostly uncharacterized, incl. Josephin, and Regulation of locomotor rhythm: ONECUT1, CCDC183, PGLYRP4, ZNF473, PDZRN3, LRRTM3, SCN11A, ZFHX3, GPR151, POU4F1, CAPN8, STK32B, THSD7B, HAPLN4, OR5L1, KCNS2, NIPA2, AKAP9, ENSMMUP00000078627
Mixed, incl. Perineuronal net, and Potassium channel, voltage dependent, Kv9: CCDC183, LRRTM3, SCN11A, STK32B, HAPLN4, KCNS2
Mixed, incl. A-kinase anchor protein 9/Pericentrin, and Magnesium transporter NIPA: ZNF473, PDZRN3, OR5L1, NIPA2, AKAP9
Mostly uncharacterized, incl. Homeobox protein GBX-1/2, and Glycerophosphodiester phosphodiesterase activity: PAMR1, TAFA1, SEMA3D, NXPH4, C1QL2, GBX1, SYT17, CBLN2, CLEC19A, GDPD2, NEUROD4
Mixed, incl. Glycerophosphodiester phosphodiesterase activity, and Neurexophilin: PAMR1, TAFA1, SEMA3D, NXPH4, C1QL2, GDPD2
